Organism: Magnolia biondii
Source: MapMan bin assignment (PLAZA 5.0)

Bifunctional transglycosylase and transpeptidase (2):
MBI03_g05982_MAGBIO, MBI03_g26564_MAGBIO

MapMan bin: Cell cycle organisation > organelle division > plastid division > peptidoglycan system > peptidoglycan cross-linking
Identifier: 13.6.1.8.4
Parent bin: Cell cycle organisation > organelle division > plastid division > peptidoglycan system
Child terms with annotated genes: Cell cycle organisation > organelle division > plastid division > peptidoglycan system > peptidoglycan cross-linking > bifunctional transglycosylase and transpeptidase (PBP) (2)
